EMBL GEMs Rhodoferax fermentans JCM 7819: Glycolysis
Organism: Rhodoferax fermentans JCM 7819
3 reactions and 2 genes.
The model file names no subsystems; reactions are grouped by the subsystem or pathway that their identifiers have in BiGG, VMH, KEGG or MetaCyc, so a group may be only a fragment of its pathway.

- ATP + 2 H+ + 2-Dehydro-D-gluconate -> ADP + 6-Phospho-2-dehydro-D-gluconate in the cytosol. Dehydrogluconokinase (EC 2.7.1.13), encoded by WP_078364249.1.
- NADPH + 6-Phospho-2-dehydro-D-gluconate <-> 6-Phospho-D-gluconate + 2 H+ + NADP+ in the cytosol. Phosphogluconate 2 dehydrogenase (EC 1.1.1.43), encoded by WP_078363364.1.
- FAD [cytosol] + D-Gluconate [periplasm] <-> FADH2 [cytosol] + 2-Dehydro-D-gluconate [periplasm]. GADktpp (EC 1.1.99.3), no gene assigned.

Genes: WP_078364249.1, WP_078363364.1